Organism: Corchorus olitorius. Proteins placed by automatic annotation (unreviewed entries).

Member: deoxyhypusine monooxygenase (EC 1.14.99.29). Genes: COLO4_05596 (A0A1R3KQG9)
  [eIF5A protein]-deoxyhypusine + AH2 + O2 = [eIF5A protein]-hypusine + A + H2O [RHEA:14101]

Pathway: eIF5A hypusination (protein modification) in Corchorus olitorius.
